Chorismate biosynthesis in Siphonobacter curvatus

Class: Metabolic intermediate biosynthesis. Proteins placed by automatic annotation (unreviewed entries).

Sub-pathway: chorismate from D-erythrose 4-phosphate and phosphoenolpyruvate
Step 3 of 7: 3-dehydroquinate dehydratase (EC 4.2.1.10). Genes: aroQ (C5O19_03910, A0A2S7IME2)
  3-dehydroquinate = 3-dehydroshikimate + H2O [RHEA:21096]
Step 5 of 7: shikimate kinase (EC 2.7.1.71). Genes: aroK (C5O19_02805, A0A2S7ILI8)
  shikimate + ATP = 3-phosphoshikimate + ADP + H(+) [RHEA:13121]
Step 6 of 7: 3-phosphoshikimate 1-carboxyvinyltransferase (EC 2.5.1.19). Genes: aroA (C5O19_07530, A0A2S7IPC9)
  3-phosphoshikimate + phosphoenolpyruvate = 5-O-(1-carboxyvinyl)-3-phosphoshikimate + phosphate [RHEA:21256]
Step 7 of 7: chorismate synthase (EC 4.2.3.5). Genes: aroC (C5O19_02965, A0A2S7ITH4)
  5-O-(1-carboxyvinyl)-3-phosphoshikimate = chorismate + phosphate [RHEA:21020]
